A KEGG organism pathway
Organism: Mycolicibacillus parakoreensis (Prokaryotes > Bacteria > Actinomycetota > Mycolicibacillus)
The steps and any description are KEGG's general ones. This genome's genes are matched to them by orthology.
Only part of this genome's gene assignments is listed here.

[Reactions]
L-Glutamate => L-Glutamyl 5-phosphate. ATP + L-Glutamate <=> ADP + L-Glutamyl 5-phosphate (R00239, EC 2.7.2.11). Catalysed by glutamate 5-kinase: proB (MIU77_05920).

This pathway is Carbapenem biosynthesis - Mycolicibacillus parakoreensis.
KEGG pathway mpak00332
Class: Metabolism > Biosynthesis of other secondary metabolites
